MapMan bin: Protein modification > phosphorylation > AGC protein kinase superfamily > protein kinase (AGC-VI/PKA)
Species: Punica granatum
Database: MapMan bin assignment (PLAZA 5.0)
Identifier: 18.4.6.3
Parent bin: Protein modification > phosphorylation > AGC protein kinase superfamily

Genes assigned to this bin (2):
- PGR031G0693
- PGR083G1874
